Flagellar assembly - Aeromonas jandaei
KEGG pathway ajd02040
Organism: Aeromonas jandaei (Prokaryotes > Bacteria > other Gammaproteobacteria > Aeromonas)
The steps and any description are KEGG's general ones. This genome's genes are matched to them by orthology.
Only part of this genome's gene assignments is listed here.
Class: Cellular Processes > Cell motility

Genes
flgA (I6H43_03095): flagellar basal body P-ring formation protein FlgA [K02386]
lfgA (I6H43_12540): lateral flagellar basal body P-ring formation protein LfgA [K02386]
flgB (I6H43_03080): flagellar basal body rod protein FlgB [K02387]
lfgB (I6H43_12545): lateral flagellar basal body rod protein LfgB [K02387]
flgC (I6H43_03075): flagellar basal body rod protein FlgC [K02388]
flgCL (I6H43_12550): lateral flagellar basal body rod protein FlgCL [K02388]
I6H43_03070: flagellar hook assembly protein FlgD [K02389]
I6H43_12555: flagellar hook capping protein [K02389]
flgE (I6H43_03065): flagellar hook protein FlgE [K02390]
flgEL (I6H43_12560): lateral flagellar hook protein FlgEL [K02390]
flgF (I6H43_03060): flagellar basal-body rod protein FlgF [K02391]
lfgF (I6H43_12565): lateral flagellar basal-body rod protein LfgF [K02391]
flgG (I6H43_03055): flagellar basal-body rod protein FlgG [K02392]
lfgG (I6H43_12570): lateral flagellar basal-body rod protein LfgG [K02392]
flgH (I6H43_03050): flagellar basal body L-ring protein FlgH [K02393]
flgH (I6H43_12575): flagellar basal body L-ring protein FlgH [K02393]
I6H43_03045: flagellar basal body P-ring protein FlgI [K02394]
fgIL (I6H43_12580): lateral flagellar basal body P-ring FlgIL [K02394]
flgJ (I6H43_03040): flagellar assembly peptidoglycan hydrolase FlgJ [K02395]
I6H43_12585: rod-binding protein [K02395]
I6H43_03035: flagellar biosynthesis protein FlgK [K02396]
lfgK (I6H43_12590): lateral flagellar hook-associated protein LfgK [K02396]
flgL (I6H43_03030): flagellar hook-associated protein FlgL [K02397]
lfgL (I6H43_12595): lateral flagellar hook-associated protein LfgL [K02397]
flgM (I6H43_03100): flagellar biosynthesis anti-sigma factor FlgM [K02398]
flgM (I6H43_12535): flagellar biosynthesis anti-sigma factor FlgM [K02398]
I6H43_03105: flagellar protein FlgN [K02399]
lfgN (I6H43_12530): lateral flagellar protein LfgN [K02399]
lfhA (I6H43_12490): lateral flagellar biosynthesis protein LfhA [K02400]
flhA (I6H43_16895): flagellar biosynthesis protein FlhA [K02400]
flhB (I6H43_12485): flagellar biosynthesis protein FlhB [K02401]
flhB (I6H43_16890): flagellar biosynthesis protein FlhB [K02401]
lafS (I6H43_12645): lateral flagellar system RNA polymerase sigma factor LafS [K02405]
I6H43_16910: RNA polymerase sigma factor FliA [K02405]
flaB (I6H43_02610): flagellin B [K02406]
flaA (I6H43_02615): flagellin A [K02406]
lafA (I6H43_12615): lateral flagellin LafA [K02406]
fliD (I6H43_02600): flagellar filament capping protein FliD [K02407]
lafB (I6H43_12620): lateral flagellar capping protein LafB [K02407]
lfiE (I6H43_12500): lateral flagellar hook-basal body complex protein LfiE [K02408]
fliE (I6H43_16820): flagellar hook-basal body complex protein FliE [K02408]
fliFL (I6H43_12505): lateral flagellar M-ring protein FliFL [K02409]
fliF (I6H43_16825): flagellar M-ring protein FliF [K02409]
fliGL (I6H43_12510): lateral flagellar motor switch protein FliGL [K02410]
fliG (I6H43_16830): flagellar motor switch protein FliG [K02410]
lfiH (I6H43_12515): lateral flagellar assembly protein FliH [K02411]
I6H43_16835: flagellar assembly protein FliH [K02411]
lfiI (I6H43_12520): lateral flagellar FliI-like assembly ATPase LfiI [K02412; EC 7.4.2.8]
fliI (I6H43_16840): flagellar protein export ATPase FliI [K02412; EC 7.4.2.8]
fliJ (I6H43_16845): flagellar export protein FliJ [K02413]
I6H43_12635: flagellar hook-length control protein FliK [K02414]
I6H43_16850: flagellar hook-length control protein FliK [K02414]
fliL (I6H43_09060): flagellar basal body-associated protein FliL [K02415]
lafF (I6H43_12640): lateral flagellar basal body-associated protein LafF [K02415]
fliL (I6H43_16855): flagellar basal body-associated protein FliL [K02415]
fliM (I6H43_16860): flagellar motor switch protein FliM [K02416]
lfiN (I6H43_12465): lateral flagellar motor switch protein LfiN [K02417]
fliN (I6H43_16865): flagellar motor switch protein FliN [K02417]
fliO (I6H43_16870): flagellar biosynthetic protein FliO [K02418]
fliP (I6H43_12470): flagellar type III secretion system pore protein FliP [K02419]
fliP (I6H43_16875): flagellar type III secretion system pore protein FliP [K02419]
lfiQ (I6H43_12475): lateral flagellar biosynthetic protein LfiQ [K02420]
fliQ (I6H43_16880): flagellar biosynthesis protein FliQ [K02420]
lfiR (I6H43_12480): lateral flagellar biosynthetic protein LfiR [K02421]
fliR (I6H43_16885): flagellar type III secretion system protein FliR [K02421]
fliS (I6H43_02595): flagellar export chaperone FliS [K02422]
lafC (I6H43_12625): lateral flagellar export chaperone LafC [K02422]
I6H43_19340: amino acid ABC transporter substrate-binding protein [K02424]
pomA (I6H43_05935): flagellar motor protein PomA [K02556]
lafT (I6H43_12650): lateral flagellar motor stator protein LafT [K02556]
I6H43_16935: flagellar motor protein [K02556]
I6H43_19690: flagellar motor protein [K02556]
I6H43_05930: flagellar motor protein MotB [K02557]
lafU (I6H43_12655): lateral flagellar motor protein LafU [K02557]
I6H43_16940: OmpA family protein [K02557]
I6H43_19685: flagellar motor protein MotB [K02557]
rpoD (I6H43_07180): RNA polymerase primary sigma factor [K03086]
I6H43_05685: LPP20 family lipoprotein [K09860]
I6H43_02990: sigma-54-dependent Fis family transcriptional regulator [K10943]
lafK (I6H43_12495): lateral flagellar response regulator transcription factor LafK [K10943]
I6H43_07660: sel1 repeat family protein [K21217]
I6H43_18830: OmpA family protein [K21218]
I6H43_05690: hypothetical protein [K24344]
